Molybdopterin biosynthesis in Slackia piriformis YIT 12062

Class: Cofactor biosynthesis. Proteins placed by automatic annotation (unreviewed entries).

Member: molybdopterin molybdotransferase (EC 2.10.1.1). Genes: HMPREF9451_01435 (K0YKY5), HMPREF9451_01245 (K0YW70)
  adenylyl-molybdopterin + molybdate = Mo-molybdopterin + AMP + H(+) [RHEA:35047]
Member: GTP 3',8-cyclase (EC 4.1.99.22). Genes: moaA (HMPREF9451_01438, K0YK89)
  GTP + AH2 + S-adenosyl-L-methionine = (8S)-3',8-cyclo-7,8-dihydroguanosine 5'-triphosphate + 5'-deoxyadenosine + L-methionine + A + H(+) [RHEA:49576]
Member: cyclic pyranopterin monophosphate synthase (EC 4.6.1.17). Genes: moaC (HMPREF9451_01437, K0Z976)
  (8S)-3',8-cyclo-7,8-dihydroguanosine 5'-triphosphate = cyclic pyranopterin phosphate + diphosphate [RHEA:49580]
